RNA processing > mRNA silencing > miRNA pathway > miRNA uridylation and cytidylation > uridylyltransferase (HESO1)
Eucalyptus grandis, MapMan bin assignment (PLAZA 5.0)

Identifier: 16.9.2.9.1
Parent bin: RNA processing > mRNA silencing > miRNA pathway > miRNA uridylation and cytidylation

Genes assigned to this bin (2):
- LOC104454325 (protein HESO1)
- LOC104423585 (protein HESO1)
